1-deoxy-D-xylulose 5-phosphate biosynthesis in Marinobacterium mangrovicola

Class: Metabolic intermediate biosynthesis. Proteins placed by automatic annotation (unreviewed entries).

Sub-pathway: 1-deoxy-D-xylulose 5-phosphate from D-glyceraldehyde 3-phosphate and pyruvate
Step 1 of 1: 1-deoxy-D-xylulose-5-phosphate synthase (EC 2.2.1.7). Genes: dxs (CLV83_3284, A0A4R1GDY1)
  D-glyceraldehyde 3-phosphate + pyruvate + H(+) = 1-deoxy-D-xylulose 5-phosphate + CO2 [RHEA:12605]
